Helicobacter pylori 7.13_R3b

Carbohydrate-active enzymes of this genome, by CAZy family (locus or protein name [GenBank protein]).
Taxonomy ID: 210
Lineage: cellular organisms; Bacteria; Pseudomonadati; Campylobacterota; Epsilonproteobacteria; Campylobacterales; Helicobacteraceae; Helicobacter
Glycoside Hydrolases (GH) in 3 proteins; GlycosylTransferases (GT) in 23 proteins; Carbohydrate Esterases (CE) in 1 proteins; Carbohydrate-Binding Modules (CBM) in 1 proteins

GH23
  BXP06_04070 [AVG97374.1]
GH23+CBM50
  BXP06_07880 [AVG98037.1]
GH33
  BXP06_03740 [AVG97312.1]
GT2
  BXP06_07030 [AVG97899.1]
GT4
  BXP06_02265 [AVG97072.1]
GT8
  BXP06_06740 [AVG97845.1]
  BXP06_07520 [AVG97979.1]
  BXP06_06505 [AVG97802.1]
  BXP06_01895 [AVG97009.1]
GT9
  BXP06_01440 (WaaF) [AVG96926.1]
  BXP06_05285 [AVG97583.1]
  BXP06_00925 [AVG96839.1]
  BXP06_06145 (WaaC) [AVG97741.1]
GT11
  BXP06_07075 (fragment) [AVG97908.1]
  BXP06_07070 (fragment) [AVG97907.1]
GT19
  BXP06_05170 [AVG97565.1]
GT25
  BXP06_03940 [AVG97348.1]
  BXP06_03935 [AVG97347.1]
  BXP06_04865 [AVG97510.1]
  BXP06_04975 [AVG97528.1]
GT28
  BXP06_01630 (MurG) [AVG96961.1]
GT30
  BXP06_02835 [AVG97158.1]
GT51
  BXP06_03830 [AVG97328.1]
GT119
  BXP06_04545 [AVG98124.1]
  BXP06_07940 [AVG98049.1]
GT121
  BXP06_05525 [AVG97626.1]
CE11
  BXP06_05590 [AVG97638.1]